Pyridoxine 5'-phosphate biosynthesis in Aquimixticola soesokkakensis

Class: Cofactor biosynthesis. Proteins placed by automatic annotation (unreviewed entries).

Sub-pathway: pyridoxine 5'-phosphate from D-erythrose 4-phosphate
Step 4 of 5: 4-hydroxythreonine-4-phosphate dehydrogenase (EC 1.1.1.262). Genes: pdxA1 (AQS8620_02989, A0A1Y5TIU0)
  4-(phosphooxy)-L-threonine + NAD(+) = 3-amino-2-oxopropyl phosphate + CO2 + NADH [RHEA:32275]
Step 5 of 5: pyridoxine 5'-phosphate synthase (EC 2.6.99.2). Genes: pdxJ (AQS8620_00386, A0A1Y5RHU7)
  3-amino-2-oxopropyl phosphate + 1-deoxy-D-xylulose 5-phosphate = pyridoxine 5'-phosphate + phosphate + 2 H2O + H(+) [RHEA:15265]
